MapMan bin: Photosynthesis > photorespiration > glycerate kinase
Species: Actinidia chinensis
Database: MapMan bin assignment (PLAZA 5.0)
Identifier: 1.3.7
Parent bin: Photosynthesis > photorespiration

Genes assigned to this bin (1):
- Actinidia08828
